CoA synthesis in Cynoglossus semilaevis
Subsystem of 244447 (GEMsforTrophicLevels), a genome-scale metabolic model of Cynoglossus semilaevis. It holds 4 reactions and 2 genes.

1. Pantothenate Kinase, Mitochondrial, EC 2.7.1.33
   ATP + pantothenate → ADP + H+ + D-4-phosphopantothenate  (mitochondria)
   Genes: pank2
   Evidence: PMID 11479594, 11923312, 12554685

2. Pyrophasphatase (Dephospho Coenzyme A, Extracellular), EC 3.6.1.9
   H2O + dephospho-CoA → AMP + 2 H+ + phosphopantetheine  (extracellular)

3. Phosphatase, Extracellular, EC 3.1.3.-
   H2O + phosphopantetheine → Pi + pantetheine  (extracellular)

4. Phosphopantothenate-Cysteine Ligase, EC 3.1.3.4
   ATP + cysteine + D-4-phosphopantothenate → (R)-4-phosphopantothenoyl-cysteine + AMP + H+ + PPi  (cytosol)
   Genes: ppcs

Genes: pank2, ppcs